L-arginine degradation via AST pathway in Qipengyuania aquimaris

Class: Amino-acid degradation. Proteins placed by automatic annotation (unreviewed entries).

Sub-pathway: L-glutamate and succinate from L-arginine
Step 2 of 5: N-succinylarginine dihydrolase (EC 3.5.3.23). Genes: astB (GRI34_07020, A0A6I4TLM3)
  N(2)-succinyl-L-arginine + 2 H2O + 2 H(+) = N(2)-succinyl-L-ornithine + 2 NH4(+) + CO2 [RHEA:19533]
